DNA replication in Neisseria canis

Class: Genetic information processing. Proteins placed by automatic annotation (unreviewed entries).

Member: ribonucleoside-diphosphate reductase (EC 1.17.4.1). Genes: nrdA (NCTC10296_01606, A0A1X3CZA0)
  a 2'-deoxyribonucleoside 5'-diphosphate + [thioredoxin]-disulfide + H2O = a ribonucleoside 5'-diphosphate + [thioredoxin]-dithiol [RHEA:23252]
Other members. Genes: nrdB (NCTC10296_01696, A0A3S4QUS3)
